# Cysteine and methionine metabolism - Aedes aegypti (yellow fever mosquito)
KEGG pathway aag00270
Organism: Aedes aegypti (yellow fever mosquito) (Eukaryotes > Animals > Insects > Diptera)
Genes are placed on KEGG's reference pathway by orthology. The organism may not use every step.
Class: Metabolism > Amino acid metabolism

Cysteine and methionine are sulfur-containing amino acids. Cysteine is synthesized from serine through different pathways in different organism groups. In bacteria and plants, cysteine is converted from serine (via acetylserine) by transfer of hydrogen sulfide. In animals, methionine-derived homocysteine is used as sulfur source and its condensation product with serine (cystathionine) is converted to cysteine. Cysteine is metabolized to pyruvate in multiple routes. Methionine is an essential amino acid, which animals cannot synthesize. In bacteria and plants, methionine is synthesized from aspartate. S-Adenosylmethionine (SAM), synthesized from methionine and ATP, is a methyl group donor in many important transfer reactions including DNA methylation for regulation of gene expression. SAM may also be used to regenerate methionine in the methionine salvage pathway.

Methionine degradation (module M00035, complete in this genome)
(1) L-Methionine => S-Adenosyl-L-methionine. Orthophosphate + Diphosphate + S-Adenosyl-L-methionine <=> ATP + L-Methionine + H2O (R00177, EC 2.5.1.6). Catalysed by S-adenosylmethionine synthetase: Sam-S (5564925).
(2) S-Adenosyl-L-methionine => S-Adenosyl-L-homocysteine. Reaction R04858. No gene is listed for this step.
(3) S-Adenosyl-L-homocysteine => L-Homocysteine. S-Adenosyl-L-homocysteine + H2O <=> Adenosine + L-Homocysteine (R00192, EC 3.13.2.1). Catalysed by adenosylhomocysteinase: Ahcy (5570455), 5579820.
(4) L-Serine + L-Homocysteine => L-Cystathionine. L-Serine + L-Homocysteine <=> L-Cystathionine + H2O (R01290, EC 4.2.1.22). Catalysed by cystathionine beta-synthase: 5570648, 5570649.

Methionine salvage pathway (module M00034, partly present)
(1) L-Methionine => S-Adenosyl-L-methionine. Reaction R00177 (Sam-S), as in step 1 of module M00035.
(2) S-Adenosyl-L-methionine => S-Adenosylmethioninamine. S-Adenosyl-L-methionine + H+ <=> S-Adenosylmethioninamine + CO2 (R00178, EC 4.1.1.50). Catalysed by S-adenosylmethionine decarboxylase: SamDC (5568820).
(3) S-Adenosylmethioninamine => 5'-Methylthioadenosine. S-Adenosylmethioninamine + Putrescine <=> 5'-Methylthioadenosine + Spermidine (R01920, EC 2.5.1.16). Catalysed by spermidine synthase: 110680303, 5572853.
(4) 5'-Methylthioadenosine => 5-Methylthio-D-ribose. Reaction R01401. No gene is listed for this step.
(5) 5-Methylthio-D-ribose => S-Methyl-5-thio-D-ribose 1-phosphate. Reaction R04143. No gene is listed for this step.
  Alternative to steps 4-5: 5'-Methylthioadenosine => S-Methyl-5-thio-D-ribose 1-phosphate. 5'-Methylthioadenosine + Orthophosphate <=> Adenine + S-Methyl-5-thio-D-ribose 1-phosphate (R01402, EC 2.4.2.28). Catalysed by 5'-methylthioadenosine phosphorylase: 5575922.
(6) S-Methyl-5-thio-D-ribose 1-phosphate <=> S-Methyl-5-thio-D-ribulose 1-phosphate (R04420, EC 5.3.1.23). Catalysed by methylthioribose-1-phosphate isomerase: 5578712.
(7) S-Methyl-5-thio-D-ribulose 1-phosphate => 2,3-Diketo-5-methylthiopentyl-1-phosphate. S-Methyl-5-thio-D-ribulose 1-phosphate <=> 2,3-Diketo-5-methylthiopentyl-1-phosphate + H2O (R07392, EC 4.2.1.109). Catalysed by methylthioribulose-1-phosphate dehydratase: 5575432.
(8) 2,3-Diketo-5-methylthiopentyl-1-phosphate => 2-Hydroxy-3-keto-5-methylthiopentenyl-1-phosphate. Reaction R07393. No gene is listed for this step.
(9) 2-Hydroxy-3-keto-5-methylthiopentenyl-1-phosphate => 1,2-Dihydroxy-5-(methylthio)pent-1-en-3-one. Reaction R07394. No gene is listed for this step.
(10) 1,2-Dihydroxy-5-(methylthio)pent-1-en-3-one => 4-Methylthio-2-oxobutanoic acid. 1,2-Dihydroxy-5-(methylthio)pent-1-en-3-one + Oxygen <=> 4-Methylthio-2-oxobutanoic acid + Formate (R07364, EC 1.13.11.54). Catalysed by 1,2-dihydroxy-3-keto-5-methylthiopentene dioxygenase: Adi1 (5565540).
(11) 4-Methylthio-2-oxobutanoic acid => L-Methionine. 4-Methylthio-2-oxobutanoic acid + L-Glutamate <=> L-Methionine + 2-Oxoglutarate (R07396, EC 2.6.1.5). Catalysed by tyrosine aminotransferase: Tat (5571325).

Further reactions
  L-Cystathionine => L-Homocysteine. L-Cystathionine + H2O <=> L-Homocysteine + Ammonia + Pyruvate (R01286, EC 4.4.1.13). Catalysed by kynurenine---oxoglutarate transaminase / cysteine-S-conjugate beta-lyase / glutamine---phenylpyruvate transaminase: Kyat (5564787).
  L-Cystathionine <=> L-Cysteine. L-Cystathionine + H2O <=> L-Cysteine + Ammonia + 2-Oxobutanoate (R01001, EC 4.4.1.1). Catalysed by cystathionine gamma-lyase: Cth (5564056).
  S-Adenosyl-L-methionine => S-Adenosyl-L-homocysteine. S-Adenosyl-L-methionine + Glycine <=> S-Adenosyl-L-homocysteine + Sarcosine (R00367, EC 2.1.1.20). Catalysed by glycine N-methyltransferase: 5576784.
  S-Adenosylmethioninamine => 5'-Methylthioadenosine. S-Adenosylmethioninamine + Spermidine <=> 5'-Methylthioadenosine + Spermine (R02869, EC 2.5.1.22). Catalysed by spermine synthase: Sms (5570348).
  1,2-Dihydroxy-5-(methylthio)pent-1-en-3-one => 3-(Methylthio)propanoate. 1,2-Dihydroxy-5-(methylthio)pent-1-en-3-one + Oxygen <=> 3-(Methylthio)propanoate + Formate + CO (R07363, EC 1.13.11.53). Catalysed by 1,2-dihydroxy-3-keto-5-methylthiopentene dioxygenase: Adi1.
  L-Homocysteine => L-Methionine. S-Methyl-L-methionine + L-Homocysteine <=> 2 L-Methionine (R11063, EC 2.1.1.10). Catalysed by homocysteine S-methyltransferase: 5565322.
  2-Oxobutanoate <=> (S)-2-Aminobutanoate. (S)-2-Aminobutanoate + 2-Oxoglutarate <=> 2-Oxobutanoate + L-Glutamate (R10991, EC 2.6.1.42). Catalysed by branched-chain amino acid aminotransferase: Bcat (5569753).
  (S)-2-Aminobutanoate => gamma-L-Glutamyl-L-2-aminobutyrate. ATP + L-Glutamate + (S)-2-Aminobutanoate <=> ADP + Orthophosphate + gamma-L-Glutamyl-L-2-aminobutyrate (R10993, EC 6.3.2.2). Catalysed by glutamate---cysteine ligase catalytic subunit: Gclc (5570136); glutamate---cysteine ligase regulatory subunit: Gclm (5566585).
  gamma-L-Glutamyl-L-2-aminobutyrate => Ophthalmate. ATP + gamma-L-Glutamyl-L-2-aminobutyrate + Glycine <=> ADP + Orthophosphate + Ophthalmate (R10994, EC 6.3.2.3). Catalysed by glutathione synthase: 5571567.
  2-Oxobutanoate <=> (S)-2-Aminobutanoate. L-Alanine + 2-Oxobutanoate <=> Pyruvate + (S)-2-Aminobutanoate (R10992, EC 2.6.1.44). Catalysed by alanine-glyoxylate transaminase / (R)-3-amino-2-methylpropionate-pyruvate transaminase: 5565436.
  L-Cysteine <=> Pyruvate. L-Cysteine + H2O <=> Hydrogen sulfide + Pyruvate + Ammonia (R00782, EC 4.4.1.1, 4.4.1.13). Catalysed by kynurenine---oxoglutarate transaminase / cysteine-S-conjugate beta-lyase / glutamine---phenylpyruvate transaminase: Kyat; cystathionine gamma-lyase: Cth.
  L-Cysteine => 3-Sulfino-L-alanine. L-Cysteine + Oxygen <=> 3-Sulfino-L-alanine (R00893, EC 1.13.11.20). Catalysed by cysteine dioxygenase: 5569163.
  3-Sulfino-L-alanine => 3-Sulfinylpyruvate. 3-Sulfino-L-alanine + 2-Oxoglutarate <=> 3-Sulfinylpyruvate + L-Glutamate (R02619, EC 2.6.1.1). Catalysed by aspartate aminotransferase, cytoplasmic: Got1 (5576532); aspartate aminotransferase, mitochondrial: Got2 (5574496).
  Mercaptopyruvate => 3-Mercaptolactate. 3-Mercaptolactate + NAD+ <=> Mercaptopyruvate + NADH + H+ (R03104, EC 1.1.1.27). Catalysed by L-lactate dehydrogenase: 5575706.
  L-Cysteine <=> Mercaptopyruvate. L-Cysteine + 2-Oxoglutarate <=> Mercaptopyruvate + Glutamate (R00896, EC 2.6.1.1). Catalysed by aspartate aminotransferase, cytoplasmic: Got1; aspartate aminotransferase, mitochondrial: Got2.
  L-Cysteate <=> 3-Sulfopyruvate. L-Cysteate + 2-Oxoglutarate <=> 3-Sulfopyruvate + L-Glutamate (R02433, EC 2.6.1.1). Catalysed by aspartate aminotransferase, cytoplasmic: Got1; aspartate aminotransferase, mitochondrial: Got2.
  L-Cystine => Thiocysteine. L-Cystine + H2O <=> Pyruvate + Ammonia + Thiocysteine (R02408, EC 4.4.1.1, 4.4.1.13). Catalysed by kynurenine---oxoglutarate transaminase / cysteine-S-conjugate beta-lyase / glutamine---phenylpyruvate transaminase: Kyat; cystathionine gamma-lyase: Cth.
  O-Phospho-L-serine <=> 3-Phosphonooxypyruvate. O-Phospho-L-serine + 2-Oxoglutarate <=> 3-Phosphonooxypyruvate + L-Glutamate (R04173, EC 2.6.1.52). Catalysed by phosphoserine aminotransferase: 5576518.
  3-Phosphonooxypyruvate <=> 3-Phospho-D-glycerate. 3-Phospho-D-glycerate + NAD+ <=> 3-Phosphonooxypyruvate + NADH + H+ (R01513, EC 1.1.1.95). Catalysed by D-3-phosphoglycerate dehydrogenase / 2-oxoglutarate reductase: 5566353.
  (2R)-3-Sulfolactate <=> 3-Sulfopyruvate. (2R)-3-Sulfolactate + NAD+ <=> 3-Sulfopyruvate + NADH + H+ (R07136, EC 1.1.1.37). Catalysed by malate dehydrogenase: Mdh1 (5569520); malate dehydrogenase: 5570233.

Compounds on the reference map, across all species
S-Adenosyl-L-methionine; S-Adenosyl-L-homocysteine; Pyruvate; L-Alanine; L-Aspartate; Glutathione; Sulfate; L-Serine; L-Methionine; Sulfite; L-Cysteine; 2-Oxobutanoate; L-Homocysteine; 5'-Methylthioadenosine; 3-Phospho-D-glycerate; L-Homoserine; Hydrogen sulfide; Methanethiol; L-Aspartate 4-semialdehyde; L-Cystine; L-Cysteate; 3-Sulfino-L-alanine; D-Cysteine; Mercaptopyruvate; O-Acetyl-L-serine; O-Phospho-L-serine; O-Acetyl-L-homoserine; O-Succinyl-L-homoserine; S-Adenosylmethioninamine; 4-Methylthio-2-oxobutanoic acid; 1-Aminocyclopropane-1-carboxylate; L-Homocystine; Thiocysteine; Dehydroalanine; L-Cystathionine; (S)-2-Aminobutanoate; L-Methionine S-oxide; 4-Phospho-L-aspartate; 5-Methylthio-D-ribose; N-Formylmethionine; 3-Phosphonooxypyruvate; S-Inosyl-L-homocysteine; S-Ribosyl-L-homocysteine; S-Methyl-5-thio-D-ribose 1-phosphate; S-Methyl-5-thio-D-ribulose 1-phosphate; Nicotianamine; Aminoacyl-L-methionine; S-Glutathionyl-L-cysteine; 3-Sulfinylpyruvate; 3-Sulfopyruvate; 3-Mercaptolactate; S-Sulfo-L-cysteine; Ethylene; 3-(Methylthio)propanoate; Sulfur dioxide; 1-Deoxy-D-xylulose 5-phosphate; HSO3-; (S)-3-Sulfolactate; (2R)-3-Sulfolactate; 1,2-Dihydroxy-5-(methylthio)pent-1-en-3-one; 2,3-Diketo-5-methylthiopentyl-1-phosphate; 2-Hydroxy-3-keto-5-methylthiopentenyl-1-phosphate; N-Acyl-L-homoserine lactone; 5'-S-Methyl-5'-thioinosine; gamma-L-Glutamyl-L-2-aminobutyrate; Ophthalmate; S-Methyl-1-thio-D-xylulose 5-phosphate

Modules complete in this genome
  Methionine degradation (M00035)
  Cysteine biosynthesis, homocysteine + serine => cysteine (M00338)

Related pathways
  Glycolysis / Gluconeogenesis; Alanine, aspartate and glutamate metabolism; Glycine, serine and threonine metabolism; Valine, leucine and isoleucine biosynthesis; Taurine and hypotaurine metabolism; Glutathione metabolism; Pyruvate metabolism; Propanoate metabolism; Pantothenate and CoA biosynthesis; Terpenoid backbone biosynthesis; Sulfur metabolism
